# Mismatch repair - Candidatus Nitrosocaldus cavascurensis
KEGG pathway ncv03430
Organism: Candidatus Nitrosocaldus cavascurensis (Prokaryotes > Archaea > Nitrososphaerota > Nitrosocaldus)
Derived from the reference map by orthology, which does not show that the pathway is active here.
Class: Genetic Information Processing > Replication and repair

Genes
- pcn (NCAV_1687): proliferating cell nuclear antigen [K04802]
- lig (NCAV_0398): DNA ligase 1 [K10747; EC 6.5.1.1, 6.5.1.6, 6.5.1.7]
